Peptidoglycan biosynthesis in Thermomonospora cellulosilytica

Class: Cell wall biogenesis. Proteins placed by automatic annotation (unreviewed entries).

Member: D-alanine--D-alanine ligase (EC 6.3.2.4). Genes: ddl (HNR21_001022, A0A7W3MUI9), ddl (HNR21_004607, A0A7W3N1A7), ddl (HNR21_006036, A0A7W3RBU3)
  2 D-alanine + ATP = D-alanyl-D-alanine + ADP + phosphate + H(+) [RHEA:11224]
Member: UDP-N-acetylmuramate dehydrogenase (EC 1.3.1.98). Genes: murB (HNR21_000218, A0A7W3R6B4)
  UDP-N-acetyl-alpha-D-muramate + NADP(+) = UDP-N-acetyl-3-O-(1-carboxyvinyl)-alpha-D-glucosamine + NADPH + H(+) [RHEA:12248]
Member: glutamate racemase (EC 5.1.1.3). Genes: murI (HNR21_006532, A0A7W3RCT6)
  L-glutamate = D-glutamate [RHEA:12813]
Member: UDP-N-acetylmuramoyl-L-alanine--D-glutamate ligase (EC 6.3.2.9). Genes: murD (HNR21_005384, A0A7W3N305)
  UDP-N-acetyl-alpha-D-muramoyl-L-alanine + D-glutamate + ATP = UDP-N-acetyl-alpha-D-muramoyl-L-alanyl-D-glutamate + ADP + phosphate + H(+) [RHEA:16429]
Member: UDP-N-acetylglucosamine 1-carboxyvinyltransferase (EC 2.5.1.7). Genes: murA (HNR21_001293, A0A7W3MV06)
  phosphoenolpyruvate + UDP-N-acetyl-alpha-D-glucosamine = UDP-N-acetyl-3-O-(1-carboxyvinyl)-alpha-D-glucosamine + phosphate [RHEA:18681]
Member: UDP-N-acetylmuramate--L-alanine ligase (EC 6.3.2.8). Genes: murC (HNR21_005381, A0A7W3N2X0)
  UDP-N-acetyl-alpha-D-muramate + L-alanine + ATP = UDP-N-acetyl-alpha-D-muramoyl-L-alanine + ADP + phosphate + H(+) [RHEA:23372]
Member: UDP-N-acetylmuramoyl-L-alanyl-D-glutamate--2,6-diaminopimelate ligase (EC 6.3.2.13). Genes: murE (HNR21_005387, A0A7W3N2U2)
  UDP-N-acetyl-alpha-D-muramoyl-L-alanyl-D-glutamate + meso-2,6-diaminopimelate + ATP = UDP-N-acetyl-alpha-D-muramoyl-L-alanyl-gamma-D-glutamyl-meso-2,6-diaminopimelate + ADP + phosphate + H(+) [RHEA:23676]
Member: peptidoglycan glycosyltransferase (EC 2.4.99.28). Genes: rodA (HNR21_003150, A0A7W3MYM0)
  [GlcNAc-(1->4)-Mur2Ac(oyl-L-Ala-gamma-D-Glu-L-Lys-D-Ala-D-Ala)](n)-di-trans,octa-cis-undecaprenyl diphosphate + beta-D-GlcNAc-(1->4)-Mur2Ac(oyl-L-Ala-gamma-D-Glu-L-Lys-D-Ala-D-Ala)-di-trans,octa-cis-undecaprenyl diphosphate = [GlcNAc-(1->4)-Mur2Ac(oyl-L-Ala-gamma-D-Glu-L-Lys-D-Ala-D-Ala)](n+1)-di-trans,octa-cis-undecaprenyl diphosphate + di-trans,octa-cis-undecaprenyl diphosphate + H(+) [RHEA:23708]
Member: UDP-N-acetylmuramoyl-tripeptide--D-alanyl-D-alanine ligase (EC 6.3.2.10). Genes: murF (HNR21_005386, A0A7W3N2S0)
  D-alanyl-D-alanine + UDP-N-acetyl-alpha-D-muramoyl-L-alanyl-gamma-D-glutamyl-meso-2,6-diaminopimelate + ATP = UDP-N-acetyl-alpha-D-muramoyl-L-alanyl-gamma-D-glutamyl-meso-2,6-diaminopimeloyl-D-alanyl-D-alanine + ADP + phosphate + H(+) [RHEA:28374]
Member: phospho-N-acetylmuramoyl-pentapeptide-transferase (EC 2.7.8.13). Genes: mraY (HNR21_005385, A0A7W3N2S1)
  UDP-N-acetyl-alpha-D-muramoyl-L-alanyl-gamma-D-glutamyl-meso-2,6-diaminopimeloyl-D-alanyl-D-alanine + di-trans,octa-cis-undecaprenyl phosphate = di-trans,octa-cis-undecaprenyl diphospho-N-acetyl-alpha-D-muramoyl-L-alanyl-D-glutamyl-meso-2,6-diaminopimeloyl-D-alanyl-D-alanine + UMP [RHEA:28386]
Member: undecaprenyldiphospho-muramoylpentapeptide beta-N-acetylglucosaminyltransferase (EC 2.4.1.227). Genes: murG (HNR21_005382, A0A7W3N2U9)
  di-trans,octa-cis-undecaprenyl diphospho-N-acetyl-alpha-D-muramoyl-L-alanyl-D-glutamyl-meso-2,6-diaminopimeloyl-D-alanyl-D-alanine + UDP-N-acetyl-alpha-D-glucosamine = di-trans,octa-cis-undecaprenyl diphospho-[N-acetyl-alpha-D-glucosaminyl-(1->4)]-N-acetyl-alpha-D-muramoyl-L-alanyl-D-glutamyl-meso-2,6-diaminopimeloyl-D-alanyl-D-alanine + UDP + H(+) [RHEA:31227]
Member: lipid II isoglutaminyl synthase (glutamine-hydrolyzing) (EC 6.3.5.13); glutaminase (EC 3.5.1.2). Genes: gatD (HNR21_002100, A0A7W3MWK9)
  beta-D-GlcNAc-(1->4)-Mur2Ac(oyl-L-Ala-gamma-D-Glu-L-Lys-D-Ala-D-Ala)-di-trans,octa-cis-undecaprenyl diphosphate + L-glutamine + ATP + H2O = beta-D-GlcNAc-(1->4)-Mur2Ac(oyl-L-Ala-D-isoglutaminyl-L-Lys-D-Ala-D-Ala)-di-trans,octa-cis-undecaprenyl diphosphate + L-glutamate + ADP + phosphate + H(+) [RHEA:57928]
  L-glutamine + H2O = L-glutamate + NH4(+) [RHEA:15889]
Member: lipid II isoglutaminyl synthase (glutamine-hydrolyzing) (EC 6.3.5.13). Genes: murT (HNR21_002099, A0A7W3MWQ8)
  beta-D-GlcNAc-(1->4)-Mur2Ac(oyl-L-Ala-gamma-D-Glu-L-Lys-D-Ala-D-Ala)-di-trans,octa-cis-undecaprenyl diphosphate + L-glutamine + ATP + H2O = beta-D-GlcNAc-(1->4)-Mur2Ac(oyl-L-Ala-D-isoglutaminyl-L-Lys-D-Ala-D-Ala)-di-trans,octa-cis-undecaprenyl diphosphate + L-glutamate + ADP + phosphate + H(+) [RHEA:57928]
  beta-D-GlcNAc-(1->4)-Mur2Ac(oyl-L-Ala-gamma-D-O-P-Glu-L-Lys-D-Ala-D-Ala)-di-trans,octa-cis-undecaprenyl diphosphate + NH4(+) = beta-D-GlcNAc-(1->4)-Mur2Ac(oyl-L-Ala-D-isoglutaminyl-L-Lys-D-Ala-D-Ala)-di-trans,octa-cis-undecaprenyl diphosphate + phosphate + H(+) [RHEA:57932]
  beta-D-GlcNAc-(1->4)-Mur2Ac(oyl-L-Ala-gamma-D-Glu-L-Lys-D-Ala-D-Ala)-di-trans,octa-cis-undecaprenyl diphosphate + ATP = beta-D-GlcNAc-(1->4)-Mur2Ac(oyl-L-Ala-gamma-D-O-P-Glu-L-Lys-D-Ala-D-Ala)-di-trans,octa-cis-undecaprenyl diphosphate + ADP [RHEA:59488]
Other members. Genes: HNR21_002101 (A0A7W3MWJ6), HNR21_004063 (A0A7W3N0A4), HNR21_004062 (A0A7W3N0B9), HNR21_005562 (A0A7W3N363), HNR21_001820 (A0A7W3R768), HNR21_005496 (A0A7W3RBD0), HNR21_005678 (A0A7W3RBE5)
